Pathway: Other glycan degradation - Dickeya aquatica
KEGG pathway daq00511
Organism: Dickeya aquatica (Prokaryotes > Bacteria > Enterobacteria > Dickeya)
Derived from the reference map by orthology, which does not show that the pathway is active here.
Class: Metabolism > Glycan biosynthesis and metabolism

Genes:
- lacZ (DAQ1742_01467): Beta-galactosidase [K01190; EC 3.2.1.23]
